EMBL GEMs Gayadomonas joobiniege G7: Carbohydrates and related molecules
Organism: Gayadomonas joobiniege G7
4 reactions and 2 genes.
The model file names no subsystems; reactions are grouped by the subsystem or pathway that their identifiers have in BiGG, VMH, KEGG or MetaCyc, so a group may be only a fragment of its pathway.

1. Aldehyde dehydrogenase  propanal  NAD (ALDD3)
   H2O + NAD+ + Propanal → 2 H+ + NADH + Propionate (n-C3:0)  (cytosol)
   Genes: WP_017446826.1

2. Aldehyde dehydrogenase  aminoacetaldehyde  NAD (ALDD31_1)
   H2O + NAD+ + Aminoacetaldehyde → Glycine + H+ + NADH  (cytosol)
   Genes: WP_017446826.1

3. Aldehyde dehydrogenase  hexanal  NAD (ALDD6), EC 1.2.1.3, 1.2.1.36, 1.2.1.48
   H2O + NAD+ + Hexanal → 2 H+ + Hexanoate (n-C6:0) + NADH  (cytosol)
   Genes: WP_017446826.1

4. Maltodextrin glucosidase  dextrin (MLTG6)
   2 H2O + Dextrin → 2 D-Glucose  (cytosol)
   Genes: WP_017443779.1

Genes: WP_017446826.1, WP_017443779.1